One subsystem of Minicystis-rosea (paromita98/RECONSTRUCTION-OF-GENOME-SCALE-METABOLIC-MODEL), a genome-scale metabolic model of Minicystis rosea: 7 reactions and 1 gene.

- H2O + N-Acetyl-D-glucosamine 6-phosphate -> Acetate + D-Glucosamine phosphate in the cytosol. N-Acetyl-D-glucosamine-6-phosphate amidohydrolase (EC 3.5.1.25, 3.5.1.80), no gene assigned. KEGG R02059; MetaNetX MNXR95528.
- H2O + N-Acetyl-D-galactosamine 6-phosphate <-> Acetate + D-Galactosamine 6-phosphate in the cytosol. N-Acetyl-D-galactosamine 6-phosphate amidohydrolase (EC 3.5.1.25, 3.5.1.80), no gene assigned. KEGG R05168; MetaNetX MNXR109369.
- H2O + D-Galactosamine 6-phosphate -> H+ + NH3 + D-Tagatose 6-phosphate in the cytosol. rxn11877 (EC 5.3.1.-), no gene assigned. KEGG R08365; MetaNetX MNXR99931.
- ATP + D-Tagatose 6-phosphate -> H+ + ADP + D-Tagatose 1,6-biphosphate in the cytosol. ATP:D-tagatose-6-phosphate 1-phosphotransferase (EC 2.7.1.11), encoded by NZ_CP016211_1_8790192_8789083. KEGG R03236; MetaNetX MNXR102509.
- D-Tagatose 1,6-biphosphate <-> Glycerone-phosphate + Glyceraldehyde3-phosphate in the cytosol. D-tagatose 1,6-bisphosphate D-glyceraldehyde-3-phosphate-lyase (glycerone-phosphate-forming) (EC 4.1.2.40), no gene assigned. KEGG R01069; MetaNetX MNXR104798.
- H+ + ATP + N-Acetyl-D-chondrosamine -> ADP + N-Acetyl-alpha-D-galactosamine 1-phosphate in the cytosol. ATP:N-acetyl-D-galactosamine 1-phosphotransferase (EC 2.7.1.157, 2.7.1.162), no gene assigned. KEGG R08967; MetaNetX MNXR95241.
- ATP + N-Acetyl-D-chondrosamine -> ADP + N-Acetyl-D-galactosamine 6-phosphate in the cytosol. n-acetyl galactosamine kinase, no gene assigned.

Subsystem: N-acetyl-D-galactosamine degradation